MapMan bin: External stimuli response > temperature
Species: Oropetium thomaeum
Database: MapMan bin assignment (PLAZA 5.0)
Identifier: 26.4
Parent bin: External stimuli response
Child terms with annotated genes: External stimuli response > temperature > sensing and signalling (3); External stimuli response > temperature > heat response (6); External stimuli response > temperature > cold response (9)

External stimuli response > temperature > sensing and signalling (3):
Ot_Chr3_g12648, Ot_Chr4_g01120, Ot_Chr4_g07622

External stimuli response > temperature > heat response (6):
Ot_Chr1_g18402, Ot_Chr4_g23576, Ot_Chr6_g12075, Ot_Chr5_g03593, Ot_Chr4_gn34861, Ot_Chr3_g12475

External stimuli response > temperature > cold response (9):
Ot_Chr10_gn30017, Ot_Chr1_g11112, Ot_Chr1_g14417, Ot_Chr1_gn31411, Ot_Chr2_gn32170, Ot_Chr3_g09845, Ot_Chr6_g01590, Ot_Chr6_gn37057, Ot_Chr9_gn39527
